Organism: Thermodesulfatator indicus DSM 15286. Proteins placed by automatic annotation (unreviewed entries).

Sub-pathway: 2-hydroxy-3-oxobutyl phosphate from D-ribulose 5-phosphate
Step 1 of 1: 3,4-dihydroxy-2-butanone-4-phosphate synthase (EC 4.1.99.12); GTP cyclohydrolase II (EC 3.5.4.25). Genes: ribBA (Thein_1877, F8AC97)
  D-ribulose 5-phosphate = (2S)-2-hydroxy-3-oxobutyl phosphate + formate + H(+) [RHEA:18457]
  GTP + 4 H2O = 2,5-diamino-6-hydroxy-4-(5-phosphoribosylamino)-pyrimidine + formate + 2 phosphate + 3 H(+) [RHEA:23704]

Sub-pathway: 5-amino-6-(D-ribitylamino)uracil from GTP
Step 2 of 4: diaminohydroxyphosphoribosylaminopyrimidine deaminase (EC 3.5.4.26); 5-amino-6-(5-phosphoribosylamino)uracil reductase (EC 1.1.1.193). Genes: Thein_0577 (F8ABE8)
  2,5-diamino-6-hydroxy-4-(5-phosphoribosylamino)-pyrimidine + H2O + H(+) = 5-amino-6-(5-phospho-D-ribosylamino)uracil + NH4(+) [RHEA:21868]
  5-amino-6-(5-phospho-D-ribitylamino)uracil + NADP(+) = 5-amino-6-(5-phospho-D-ribosylamino)uracil + NADPH + H(+) [RHEA:17845]

Sub-pathway: riboflavin from 2-hydroxy-3-oxobutyl phosphate and 5-amino-6-(D-ribitylamino)uracil
Step 1 of 2: 6,7-dimethyl-8-ribityllumazine synthase (EC 2.5.1.78). Genes: ribH (Thein_1878, F8AC98)
  (2S)-2-hydroxy-3-oxobutyl phosphate + 5-amino-6-(D-ribitylamino)uracil = 6,7-dimethyl-8-(1-D-ribityl)lumazine + phosphate + 2 H2O + H(+) [RHEA:26152]

Pathway: riboflavin biosynthesis (cofactor biosynthesis) in Thermodesulfatator indicus DSM 15286.
